Chorismate biosynthesis in Ginkgo biloba

Class: Metabolic intermediate biosynthesis. Proteins placed by automatic annotation (unreviewed entries).

Sub-pathway: chorismate from D-erythrose 4-phosphate and phosphoenolpyruvate
Step 6 of 7: 3-phosphoshikimate 1-carboxyvinyltransferase (EC 2.5.1.19). Genes: D0VMR9
  3-phosphoshikimate + phosphoenolpyruvate = 5-O-(1-carboxyvinyl)-3-phosphoshikimate + phosphate [RHEA:21256]
